Organism: Gossypium hirsutum
Source: MapMan bin assignment (PLAZA 5.0)

Genes assigned to this bin (9):
Gohir.A02G053200, Gohir.A02G053300, Gohir.A02G053400, Gohir.A09G065000, Gohir.A10G170500, Gohir.D02G058000, Gohir.D02G058100, Gohir.D09G064000, Gohir.D10G177600

MapMan bin: Lipid metabolism > lipid degradation > fatty acid degradation > glyoxylate cycle > acetate-malate shunt > peroxisomal acetyl-CoA synthetase (ACN/BZU)
Identifier: 5.7.3.6.6.1
Parent bin: Lipid metabolism > lipid degradation > fatty acid degradation > glyoxylate cycle > acetate-malate shunt
